Organism: Homo sapiens
Evidence: text mining, prediction, high-throughput screens or automatic expansion of pathway diagrams; not curated as such by hand

Text-mined or predicted regulation:
- E2F4 (Transcription factor E2F4) regulates transcription of [this gene product] [HTRIdb, PAZAR, DoRothEA confidence D; PMID 17531812]
- Transcription factors without a cited paper, each regulates transcription of [this gene product]: CEBPA, CTCF, EGR1, ETS1, FOXP1, STAT1, TFAP2C, VDR [PAZAR, DoRothEA confidence D]; HNF4A [ENCODE-proximal, PAZAR, DoRothEA confidence D]; HNF4G, RAD21 [ENCODE-proximal]

Intercellular roles and location: intracellular

Target: MIR1915HG
Identifier: Q5T4H9
Protein name: Putative uncharacterized protein encoded by MIR1915-HG